# Solute transport > carrier-mediated transport > anion channel / anion:proton antiporter (CLC)

Organism: Miscanthus sinensis
Source: MapMan bin assignment (PLAZA 5.0)

Genes assigned to this bin (20):
- Misin01G118400
- Misin02G106300
- Misin05G261200
- Misin05G348900
- Misin06G245200
- Misin06G343500
- Misin07G073300
- Misin07G220200
- Misin07G221400
- Misin07G365300
- Misin07G467900
- Misin08G166700
- Misin08G264900
- Misin11G087300
- Misin11G234400
- Misin12G090800
- Misin12G248200
- Misin13G191700
- Misin18G213000
- Misin19G194100

Identifier: 24.2.15
Parent bin: Solute transport > carrier-mediated transport
